Organism: Vagococcus acidifermentans. Proteins placed by automatic annotation (unreviewed entries).

Sub-pathway: glutathione from L-cysteine and L-glutamate
Step 1 of 2: glutamate--cysteine ligase (EC 6.3.2.2); glutathione synthase (EC 6.3.2.3). Genes: gshAB (CBF27_07430, A0A430AUQ3)
  L-cysteine + L-glutamate + ATP = gamma-L-glutamyl-L-cysteine + ADP + phosphate + H(+) [RHEA:13285]
  gamma-L-glutamyl-L-cysteine + glycine + ATP = glutathione + ADP + phosphate + H(+) [RHEA:13557]

Pathway: glutathione biosynthesis (sulfur metabolism) in Vagococcus acidifermentans.
